Nucleotide excision repair - Metallosphaera cuprina
KEGG pathway mcn03420
Organism: Metallosphaera cuprina (Prokaryotes > Archaea > Thermoproteota > Metallosphaera)
Derived from the reference map by orthology, which does not show that the pathway is active here.
Class: Genetic Information Processing > Replication and repair

## Genes
Mcup_0416: DEAD_2 domain-containing protein [K10844; EC 5.6.2.3]
Mcup_1975: ERCC4 domain-containing protein [K10848; EC 3.1.-.-]
Mcup_0050: DNA polymerase sliding clamp subunit B [K04802]
Mcup_0059: DNA polymerase sliding clamp subunit A [K04802]
Mcup_0441: proliferating cell nuclear antigen [K04802]
Mcup_1923: ATP-dependent DNA ligase [K10747; EC 6.5.1.1, 6.5.1.6, 6.5.1.7]
